Nucleotide excision repair - Spiribacter roseus
KEGG pathway sros03420
Organism: Spiribacter roseus (Prokaryotes > Bacteria > other Gammaproteobacteria > Spiribacter)
Projected from a reference pathway through KEGG orthologs, so not all of it need apply to this organism.
Class: Genetic Information Processing > Replication and repair

Nucleotide excision repair (NER) is a mechanism to recognize and repair bulky DNA damage caused by compounds, environmental carcinogens, and exposure to UV-light. In humans hereditary defects in the NER pathway are linked to at least three diseases: xeroderma pigmentosum (XP), Cockayne syndrome (CS), and trichothiodystrophy (TTD). The repair of damaged DNA involves at least 30 polypeptides within two different sub-pathways of NER known as transcription-coupled repair (TCR-NER) and global genome repair (GGR-NER). TCR refers to the expedited repair of lesions located in the actively transcribed strand of genes by RNA polymerase II (RNAP II). In GGR-NER the first step of damage recognition involves XPC-hHR23B complex together with XPE complex (in prokaryotes, uvrAB complex). The following steps of GGR-NER and TCR-NER are similar.

Genes:
- BBH56_04040: transcription-repair coupling factor [K03723; EC 5.6.2.4]
- BBH56_05990: excinuclease ABC subunit A [K03701]
- BBH56_07375: excinuclease ABC subunit A [K03701]
- BBH56_02725: excinuclease ABC subunit B [K03702]
- BBH56_03760: excinuclease ABC subunit C [K03703]
- BBH56_08505: DNA helicase II [K03657; EC 5.6.2.4]
- BBH56_08500: DNA polymerase I [K02335; EC 2.7.7.7]
- ligA (BBH56_02510): DNA ligase (NAD(+)) LigA [K01972; EC 6.5.1.2]
